Organism: Escherichia coli. Proteins placed by automatic annotation (unreviewed entries).

Sub-pathway: L-histidine from 5-phospho-alpha-D-ribose 1-diphosphate
Step 2 of 9: phosphoribosyl-ATP diphosphatase (EC 3.6.1.31). Genes: hisI (O24715)
  1-(5-phospho-beta-D-ribosyl)-ATP + H2O = 1-(5-phospho-beta-D-ribosyl)-5'-AMP + diphosphate + H(+) [RHEA:22828]
Step 3 of 9: phosphoribosyl-AMP cyclohydrolase (EC 3.5.4.19); phosphoribosyl-ATP diphosphatase (EC 3.6.1.31). Genes: hisI (I7H8R0), hisIE (O30625)
  1-(5-phospho-beta-D-ribosyl)-5'-AMP + H2O = 1-(5-phospho-beta-D-ribosyl)-5-[(5-phospho-beta-D-ribosylamino)methylideneamino]imidazole-4-carboxamide [RHEA:20049]
  1-(5-phospho-beta-D-ribosyl)-ATP + H2O = 1-(5-phospho-beta-D-ribosyl)-5'-AMP + diphosphate + H(+) [RHEA:22828]
Step 5 of 9: imidazole glycerol-phosphate synthase (EC 4.3.2.10). Genes: wbhZ (B6A8T4), hisF (A2J79_001292, C3SD38), hisF (I7HHT1), wbeF (Q4VK97), wbuZ (NCTC10279_01268, Q5ISX1)
  5-[(5-phospho-1-deoxy-D-ribulos-1-ylimino)methylamino]-1-(5-phospho-beta-D-ribosyl)imidazole-4-carboxamide + L-glutamine = D-erythro-1-(imidazol-4-yl)glycerol 3-phosphate + 5-amino-1-(5-phospho-beta-D-ribosyl)imidazole-4-carboxamide + L-glutamate + H(+) [RHEA:24793]
Step 5 of 9: imidazole glycerol-phosphate synthase (EC 4.3.2.10); glutaminase (EC 3.5.1.2). Genes: wbhY (B6A8T3), wbeD (Q4VK98), wbuY (Q5ISX2)
  5-[(5-phospho-1-deoxy-D-ribulos-1-ylimino)methylamino]-1-(5-phospho-beta-D-ribosyl)imidazole-4-carboxamide + L-glutamine = D-erythro-1-(imidazol-4-yl)glycerol 3-phosphate + 5-amino-1-(5-phospho-beta-D-ribosyl)imidazole-4-carboxamide + L-glutamate + H(+) [RHEA:24793]
  L-glutamine + H2O = L-glutamate + NH4(+) [RHEA:15889]

Pathway: L-histidine biosynthesis (amino-acid biosynthesis) in Escherichia coli.
